Carbon fixation pathways in prokaryotes - Rubrivivax benzoatilyticus
KEGG pathway rbn00720
Organism: Rubrivivax benzoatilyticus (Prokaryotes > Bacteria > Betaproteobacteria > Rubrivivax)
Derived from the reference map by orthology, which does not show that the pathway is active here.
Class: Metabolism > Energy metabolism

## Phosphate acetyltransferase-acetate kinase pathway, acetyl-CoA => acetate (module M00579, complete in this genome)
Step 1: Acetyl-CoA <=> Acetyl phosphate. Acetyl-CoA + Orthophosphate <=> CoA + Acetyl phosphate (R00230, EC 2.3.1.8). Catalysed by phosphate acetyltransferase: RBXJA2T_01275, RBXJA2T_10581, RBXJA2T_13954, RBXJA2T_18473; phosphate acetyltransferase: RBXJA2T_00390.
Step 2: Acetyl phosphate <=> Acetate. ATP + Acetate <=> ADP + Acetyl phosphate (R00315, EC 2.7.2.1). Catalysed by acetate kinase: RBXJA2T_10586, RBXJA2T_13949.

## Reductive citrate cycle (Arnon-Buchanan cycle) (module M00173, partly present)
Step 1: Acetyl-CoA => Pyruvate. 2 Reduced ferredoxin + Acetyl-CoA + CO2 + 2 H+ <=> 2 Oxidized ferredoxin + Pyruvate + CoA (R01196, EC 1.2.7.1). Catalysed by pyruvate ferredoxin oxidoreductase alpha subunit: RBXJA2T_19416; pyruvate ferredoxin oxidoreductase beta subunit: RBXJA2T_19421; pyruvate ferredoxin oxidoreductase gamma subunit: RBXJA2T_19411; pyruvate-ferredoxin/flavodoxin oxidoreductase: RBXJA2T_04953. Alternatively: Pyruvate + CoA + Oxidized flavodoxin <=> Acetyl-CoA + CO2 + Reduced flavodoxin (R10866, EC 1.2.8.1). Catalysed by pyruvate-ferredoxin/flavodoxin oxidoreductase: RBXJA2T_04953.
Step 2: Pyruvate => Phosphoenolpyruvate. ATP + Pyruvate + H2O <=> AMP + Phosphoenolpyruvate + Orthophosphate (R00199, EC 2.7.9.2). Catalysed by pyruvate, water dikinase: RBXJA2T_18086. Alternatively: ATP + Pyruvate + Orthophosphate <=> AMP + Phosphoenolpyruvate + Diphosphate (R00206, EC 2.7.9.1). Catalysed by pyruvate, orthophosphate dikinase: RBXJA2T_07403.
Step 3: Phosphoenolpyruvate => Oxaloacetate. Orthophosphate + Oxaloacetate <=> H2O + Phosphoenolpyruvate + CO2 (R00345, EC 4.1.1.31). Catalysed by phosphoenolpyruvate carboxylase: RBXJA2T_10514, RBXJA2T_17554.
* Alternative to steps 2-3: Pyruvate => Oxaloacetate. ATP + Pyruvate + HCO3- <=> ADP + Orthophosphate + Oxaloacetate (R00344, EC 6.4.1.1). Catalysed by pyruvate carboxylase: RBXJA2T_17067.
Step 4: Oxaloacetate => (S)-Malate. (S)-Malate + NAD+ <=> Oxaloacetate + NADH + H+ (R00342, EC 1.1.1.37). Catalysed by malate dehydrogenase: RBXJA2T_09929.
Step 5: (S)-Malate <=> Fumarate. (S)-Malate <=> Fumarate + H2O (R01082, EC 4.2.1.2). Catalysed by fumarate hydratase, class I: RBXJA2T_05893.
Step 6: Fumarate <=> Succinate. Quinone + Succinate <=> Hydroquinone + Fumarate (R02164, EC 1.3.5.1). Catalysed by succinate dehydrogenase flavoprotein subunit: RBXJA2T_09909; succinate dehydrogenase iron-sulfur subunit: RBXJA2T_09904; succinate dehydrogenase cytochrome b subunit: RBXJA2T_09919; succinate dehydrogenase membrane anchor subunit: RBXJA2T_09914; succinate dehydrogenase flavoprotein subunit: RBXJA2T_17047; succinate dehydrogenase iron-sulfur subunit: RBXJA2T_17052; succinate dehydrogenase subunit C: RBXJA2T_17057; succinate dehydrogenase subunit D: RBXJA2T_17062.
Step 7: Succinate => Succinyl-CoA. ATP + Succinate + CoA <=> ADP + Orthophosphate + Succinyl-CoA (R00405, EC 6.2.1.5). Catalysed by succinyl-CoA synthetase alpha subunit: RBXJA2T_09884, RBXJA2T_13514; succinyl-CoA synthetase beta subunit: sucC (RBXJA2T_09879), sucC (RBXJA2T_13519).
Step 8: Succinyl-CoA => 2-Oxoglutarate. Reaction R01197. No gene is listed for this step.
Step 9: 2-Oxoglutarate => Isocitrate. Isocitrate + NADP+ <=> 2-Oxoglutarate + CO2 + NADPH + H+ (R00267, EC 1.1.1.42). Catalysed by isocitrate dehydrogenase: RBXJA2T_10419.
Step 10: Isocitrate => cis-Aconitate. Isocitrate <=> cis-Aconitate + H2O (R01900, EC 4.2.1.3). Catalysed by aconitate hydratase 2 / 2-methylisocitrate dehydratase: RBXJA2T_09939; aconitate hydratase A / 2-methylisocitrate dehydratase: RBXJA2T_01525.
Step 11: cis-Aconitate => Citrate. Citrate <=> cis-Aconitate + H2O (R01325, EC 4.2.1.3). Catalysed by aconitate hydratase 2 / 2-methylisocitrate dehydratase: RBXJA2T_09939; aconitate hydratase A / 2-methylisocitrate dehydratase: RBXJA2T_01525.
Step 12: Citrate => (3S)-Citryl-CoA. Reaction R01322. No gene is listed for this step.
Step 13: (3S)-Citryl-CoA => Oxaloacetate + Acetyl-CoA. Reaction R00354. No gene is listed for this step.

## Further reactions
* Acetyl-CoA => Malonyl-CoA. ATP + Acetyl-CoA + HCO3- <=> ADP + Orthophosphate + Malonyl-CoA (R00742, EC 6.4.1.2). Catalysed by acetyl-CoA carboxylase, biotin carboxylase subunit: RBXJA2T_11763; acetyl-CoA carboxylase carboxyl transferase subunit alpha: RBXJA2T_10474; acetyl-CoA carboxylase carboxyl transferase subunit beta: RBXJA2T_00954; acetyl-CoA carboxylase biotin carboxyl carrier protein: RBXJA2T_11768.
* (R)-Methylmalonyl-CoA <=> Succinyl-CoA (R00833, EC 5.4.99.2). Catalysed by methylmalonyl-CoA mutase: RBXJA2T_09869.
* Acetoacetyl-CoA => Acetyl-CoA. 2 Acetyl-CoA <=> CoA + Acetoacetyl-CoA (R00238, EC 2.3.1.9). Catalysed by acetyl-CoA C-acetyltransferase: RBXJA2T_02991, RBXJA2T_08245, RBXJA2T_08415.
* Formate + Tetrahydrofolate => 10-Formyltetrahydrofolate. Tetrahydrofolate + Formate + ATP <=> ADP + Orthophosphate + 10-Formyltetrahydrofolate (R00943, EC 6.3.4.3). Catalysed by formate--tetrahydrofolate ligase: RBXJA2T_03698.
* 10-Formyltetrahydrofolate => 5,10-Methenyltetrahydrofolate. 5,10-Methenyltetrahydrofolate + H2O <=> 10-Formyltetrahydrofolate + H+ (R01655, EC 3.5.4.9). Catalysed by methylenetetrahydrofolate dehydrogenase (NADP+) / methenyltetrahydrofolate cyclohydrolase: RBXJA2T_04813.
* 5,10-Methenyltetrahydrofolate => 5,10-Methylenetetrahydrofolate. 5,10-Methylenetetrahydrofolate + NADP+ <=> 5,10-Methenyltetrahydrofolate + NADPH (R01220, EC 1.5.1.5). Catalysed by methylenetetrahydrofolate dehydrogenase (NADP+) / methenyltetrahydrofolate cyclohydrolase: RBXJA2T_04813.
* 5,10-Methylenetetrahydrofolate => 5-Methyltetrahydrofolate. 5-Methyltetrahydrofolate + NAD+ <=> 5,10-Methylenetetrahydrofolate + NADH + H+ (R07168, EC 1.5.1.54). Catalysed by methylenetetrahydrofolate reductase (NADH): RBXJA2T_17796.
* Acetate => Acetyl-CoA. ATP + Acetate + CoA <=> AMP + Diphosphate + Acetyl-CoA (R00235, EC 6.2.1.1). Catalysed by acetyl-CoA synthetase: RBXJA2T_05853, RBXJA2T_05903.

## Modules complete in this genome
* Phosphate acetyltransferase-acetate kinase pathway, acetyl-CoA => acetate (M00579)
